Organism: Thermococcus gammatolerans EJ3. Proteins placed by automatic annotation (unreviewed entries).

Sub-pathway: chorismate from D-erythrose 4-phosphate and phosphoenolpyruvate
Step 2 of 7: 3-dehydroquinate synthase (EC 4.2.3.4). Genes: aroB (TGAM_1597, C5A787)
  7-phospho-2-dehydro-3-deoxy-D-arabino-heptonate = 3-dehydroquinate + phosphate [RHEA:21968]
Step 4 of 7: shikimate dehydrogenase (NADP(+)) (EC 1.1.1.25). Genes: aroE (TGAM_1595, C5A785)
  shikimate + NADP(+) = 3-dehydroshikimate + NADPH + H(+) [RHEA:17737]
Step 6 of 7: 3-phosphoshikimate 1-carboxyvinyltransferase (EC 2.5.1.19). Genes: aroA (TGAM_1593, C5A783)
  3-phosphoshikimate + phosphoenolpyruvate = 5-O-(1-carboxyvinyl)-3-phosphoshikimate + phosphate [RHEA:21256]

Pathway: chorismate biosynthesis (metabolic intermediate biosynthesis) in Thermococcus gammatolerans EJ3.
